# Fatty acid biosynthesis - Lucilia cuprina (Australian sheep blowfly)
KEGG pathway lcq00061
Organism: Lucilia cuprina (Australian sheep blowfly) (Eukaryotes > Animals > Insects > Diptera)
Derived from the reference map by orthology, which does not show that the pathway is active here.
Only part of this genome's gene assignments is listed here.
Class: Metabolism > Lipid metabolism

[Fatty acid biosynthesis, elongation (module M00083, complete in this genome)]
(1) Acetyl-[acyl-carrier protein] + Malonyl-[acyl-carrier protein] => Acetoacetyl-[acp]. Acetyl-[acyl-carrier protein] + Malonyl-[acyl-carrier protein] <=> Acetoacetyl-[acp] + CO2 + Acyl-carrier protein (R04355, EC 2.3.1.179, 2.3.1.85). Catalysed by fatty acid synthase, animal type: FASN1 (111681404), 111690930, FASN3 (111690931); 3-oxoacyl-[acyl-carrier-protein] synthase II: 111681554.
(2) Acetoacetyl-[acp] <=> (3R)-3-Hydroxybutanoyl-[acyl-carrier protein]. (3R)-3-Hydroxybutanoyl-[acyl-carrier protein] + NADP+ <=> Acetoacetyl-[acp] + NADPH + H+ (R04533, EC 2.3.1.85). Catalysed by fatty acid synthase, animal type: FASN1, 111690930, FASN3.
(3) (3R)-3-Hydroxybutanoyl-[acyl-carrier protein] <=> But-2-enoyl-[acyl-carrier protein]. (3R)-3-Hydroxybutanoyl-[acyl-carrier protein] <=> But-2-enoyl-[acyl-carrier protein] + H2O (R04428, EC 2.3.1.85). Catalysed by fatty acid synthase, animal type: FASN1, 111690930, FASN3.
(4) But-2-enoyl-[acyl-carrier protein] <=> Butyryl-[acp]. Butyryl-[acp] + NADP+ <=> But-2-enoyl-[acyl-carrier protein] + NADPH + H+ (R04430, EC 2.3.1.85, 1.3.1.-). Catalysed by fatty acid synthase, animal type: FASN1, 111690930, FASN3; mitochondrial enoyl-[acyl-carrier protein] reductase / trans-2-enoyl-CoA reductase: 111680302, 111680313.
(5) Butyryl-[acp] + Malonyl-[acyl-carrier protein] => 3-Oxohexanoyl-[acp]. Butyryl-[acp] + Malonyl-[acyl-carrier protein] <=> 3-Oxohexanoyl-[acp] + CO2 + Acyl-carrier protein (R04952, EC 2.3.1.179, 2.3.1.85). Catalysed by fatty acid synthase, animal type: FASN1, 111690930, FASN3; 3-oxoacyl-[acyl-carrier-protein] synthase II: 111681554.
(6) 3-Oxohexanoyl-[acp] <=> (3R)-3-Hydroxyhexanoyl-[acyl-carrier protein]. (3R)-3-Hydroxyhexanoyl-[acyl-carrier protein] + NADP+ <=> 3-Oxohexanoyl-[acp] + NADPH + H+ (R04953, EC 2.3.1.85). Catalysed by fatty acid synthase, animal type: FASN1, 111690930, FASN3.
(7) (3R)-3-Hydroxyhexanoyl-[acyl-carrier protein] <=> trans-Hex-2-enoyl-[acp]. (3R)-3-Hydroxyhexanoyl-[acyl-carrier protein] <=> trans-Hex-2-enoyl-[acp] + H2O (R04954, EC 2.3.1.85). Catalysed by fatty acid synthase, animal type: FASN1, 111690930, FASN3.
(8) trans-Hex-2-enoyl-[acp] <=> Hexanoyl-[acp]. Hexanoyl-[acp] + NADP+ <=> trans-Hex-2-enoyl-[acp] + NADPH + H+ (R04956, EC 2.3.1.85, 1.3.1.-). Catalysed by fatty acid synthase, animal type: FASN1, 111690930, FASN3; mitochondrial enoyl-[acyl-carrier protein] reductase / trans-2-enoyl-CoA reductase: 111680302, 111680313.
(9) Hexanoyl-[acp] + Malonyl-[acyl-carrier protein] => 3-Oxooctanoyl-[acp]. Hexanoyl-[acp] + Malonyl-[acyl-carrier protein] <=> 3-Oxooctanoyl-[acp] + CO2 + Acyl-carrier protein (R04957, EC 2.3.1.179, 2.3.1.85). Catalysed by fatty acid synthase, animal type: FASN1, 111690930, FASN3; 3-oxoacyl-[acyl-carrier-protein] synthase II: 111681554.
(10) 3-Oxooctanoyl-[acp] <=> (3R)-3-Hydroxyoctanoyl-[acyl-carrier protein]. (3R)-3-Hydroxyoctanoyl-[acyl-carrier protein] + NADP+ <=> 3-Oxooctanoyl-[acp] + NADPH + H+ (R04536, EC 2.3.1.85). Catalysed by fatty acid synthase, animal type: FASN1, 111690930, FASN3.
(11) (3R)-3-Hydroxyoctanoyl-[acyl-carrier protein] <=> trans-Oct-2-enoyl-[acp]. (3R)-3-Hydroxyoctanoyl-[acyl-carrier protein] <=> trans-Oct-2-enoyl-[acp] + H2O (R04537, EC 2.3.1.85). Catalysed by fatty acid synthase, animal type: FASN1, 111690930, FASN3.
(12) trans-Oct-2-enoyl-[acp] <=> Octanoyl-[acp]. Octanoyl-[acp] + NADP+ <=> trans-Oct-2-enoyl-[acp] + NADPH + H+ (R04959, EC 2.3.1.85, 1.3.1.-). Catalysed by fatty acid synthase, animal type: FASN1, 111690930, FASN3; mitochondrial enoyl-[acyl-carrier protein] reductase / trans-2-enoyl-CoA reductase: 111680302, 111680313.
(13) Octanoyl-[acp] + Malonyl-[acyl-carrier protein] => 3-Oxodecanoyl-[acp]. Octanoyl-[acp] + Malonyl-[acyl-carrier protein] <=> 3-Oxodecanoyl-[acp] + CO2 + Acyl-carrier protein (R04960, EC 2.3.1.179, 2.3.1.85). Catalysed by fatty acid synthase, animal type: FASN1, 111690930, FASN3; 3-oxoacyl-[acyl-carrier-protein] synthase II: 111681554.
(14) 3-Oxodecanoyl-[acp] <=> (3R)-3-Hydroxydecanoyl-[acyl-carrier protein]. (3R)-3-Hydroxydecanoyl-[acyl-carrier protein] + NADP+ <=> 3-Oxodecanoyl-[acp] + NADPH (R04534, EC 2.3.1.85). Catalysed by fatty acid synthase, animal type: FASN1, 111690930, FASN3.
(15) (3R)-3-Hydroxydecanoyl-[acyl-carrier protein] <=> trans-Dec-2-enoyl-[acp]. (3R)-3-Hydroxydecanoyl-[acyl-carrier protein] <=> trans-Dec-2-enoyl-[acp] + H2O (R04535, EC 2.3.1.85). Catalysed by fatty acid synthase, animal type: FASN1, 111690930, FASN3.
(16) trans-Dec-2-enoyl-[acp] <=> Decanoyl-[acp]. Decanoyl-[acp] + NADP+ <=> trans-Dec-2-enoyl-[acp] + NADPH + H+ (R04962, EC 2.3.1.85, 1.3.1.-). Catalysed by fatty acid synthase, animal type: FASN1, 111690930, FASN3; mitochondrial enoyl-[acyl-carrier protein] reductase / trans-2-enoyl-CoA reductase: 111680302, 111680313.
(17) Decanoyl-[acp] + Malonyl-[acyl-carrier protein] => 3-Oxododecanoyl-[acp]. Decanoyl-[acp] + Malonyl-[acyl-carrier protein] <=> 3-Oxododecanoyl-[acp] + CO2 + Acyl-carrier protein (R04963, EC 2.3.1.179, 2.3.1.85). Catalysed by fatty acid synthase, animal type: FASN1, 111690930, FASN3; 3-oxoacyl-[acyl-carrier-protein] synthase II: 111681554.
(18) 3-Oxododecanoyl-[acp] <=> (3R)-3-Hydroxydodecanoyl-[acyl-carrier protein]. (3R)-3-Hydroxydodecanoyl-[acyl-carrier protein] + NADP+ <=> 3-Oxododecanoyl-[acp] + NADPH + H+ (R04964, EC 2.3.1.85). Catalysed by fatty acid synthase, animal type: FASN1, 111690930, FASN3.
(19) (3R)-3-Hydroxydodecanoyl-[acyl-carrier protein] <=> trans-Dodec-2-enoyl-[acp]. (3R)-3-Hydroxydodecanoyl-[acyl-carrier protein] <=> trans-Dodec-2-enoyl-[acp] + H2O (R04965, EC 2.3.1.85). Catalysed by fatty acid synthase, animal type: FASN1, 111690930, FASN3.
(20) trans-Dodec-2-enoyl-[acp] <=> Dodecanoyl-[acyl-carrier protein]. Dodecanoyl-[acyl-carrier protein] + NADP+ <=> trans-Dodec-2-enoyl-[acp] + NADPH + H+ (R04725, EC 2.3.1.85, 1.3.1.-). Catalysed by fatty acid synthase, animal type: FASN1, 111690930, FASN3; mitochondrial enoyl-[acyl-carrier protein] reductase / trans-2-enoyl-CoA reductase: 111680302, 111680313.
(21) Dodecanoyl-[acyl-carrier protein] + Malonyl-[acyl-carrier protein] => 3-Oxotetradecanoyl-[acp]. Dodecanoyl-[acyl-carrier protein] + Malonyl-[acyl-carrier protein] <=> 3-Oxotetradecanoyl-[acp] + CO2 + Acyl-carrier protein (R04726, EC 2.3.1.179, 2.3.1.85). Catalysed by fatty acid synthase, animal type: FASN1, 111690930, FASN3; 3-oxoacyl-[acyl-carrier-protein] synthase II: 111681554.
(22) 3-Oxotetradecanoyl-[acp] <=> (3R)-3-Hydroxytetradecanoyl-[acyl-carrier protein]. (3R)-3-Hydroxytetradecanoyl-[acyl-carrier protein] + NADP+ <=> 3-Oxotetradecanoyl-[acp] + NADPH + H+ (R04566, EC 2.3.1.85). Catalysed by fatty acid synthase, animal type: FASN1, 111690930, FASN3.
(23) (3R)-3-Hydroxytetradecanoyl-[acyl-carrier protein] <=> trans-Tetradec-2-enoyl-[acp]. (3R)-3-Hydroxytetradecanoyl-[acyl-carrier protein] <=> trans-Tetradec-2-enoyl-[acp] + H2O (R04568, EC 2.3.1.85). Catalysed by fatty acid synthase, animal type: FASN1, 111690930, FASN3.
(24) trans-Tetradec-2-enoyl-[acp] <=> Tetradecanoyl-[acp]. Tetradecanoyl-[acp] + NADP+ <=> trans-Tetradec-2-enoyl-[acp] + NADPH + H+ (R04967, EC 2.3.1.85, 1.3.1.-). Catalysed by fatty acid synthase, animal type: FASN1, 111690930, FASN3; mitochondrial enoyl-[acyl-carrier protein] reductase / trans-2-enoyl-CoA reductase: 111680302, 111680313.
(25) Tetradecanoyl-[acp] + Malonyl-[acyl-carrier protein] => 3-Oxohexadecanoyl-[acp]. Tetradecanoyl-[acp] + Malonyl-[acyl-carrier protein] <=> 3-Oxohexadecanoyl-[acp] + CO2 + Acyl-carrier protein (R04968, EC 2.3.1.179, 2.3.1.85). Catalysed by fatty acid synthase, animal type: FASN1, 111690930, FASN3; 3-oxoacyl-[acyl-carrier-protein] synthase II: 111681554.
(26) 3-Oxohexadecanoyl-[acp] <=> (3R)-3-Hydroxypalmitoyl-[acyl-carrier protein]. (3R)-3-Hydroxypalmitoyl-[acyl-carrier protein] + NADP+ <=> 3-Oxohexadecanoyl-[acp] + NADPH + H+ (R04543, EC 2.3.1.85). Catalysed by fatty acid synthase, animal type: FASN1, 111690930, FASN3.
(27) (3R)-3-Hydroxypalmitoyl-[acyl-carrier protein] <=> trans-Hexadec-2-enoyl-[acp]. (3R)-3-Hydroxypalmitoyl-[acyl-carrier protein] <=> trans-Hexadec-2-enoyl-[acp] + H2O (R04544, EC 2.3.1.85). Catalysed by fatty acid synthase, animal type: FASN1, 111690930, FASN3.
(28) trans-Hexadec-2-enoyl-[acp] <=> Hexadecanoyl-[acp]. Hexadecanoyl-[acp] + NADP+ <=> trans-Hexadec-2-enoyl-[acp] + NADPH + H+ (R04970, EC 2.3.1.85, 1.3.1.-). Catalysed by fatty acid synthase, animal type: FASN1, 111690930, FASN3; mitochondrial enoyl-[acyl-carrier protein] reductase / trans-2-enoyl-CoA reductase: 111680302, 111680313.

[Fatty acid biosynthesis, initiation (module M00082, complete in this genome)]
(1) Acetyl-CoA <=> Malonyl-CoA. ATP + Acetyl-CoA + HCO3- <=> ADP + Orthophosphate + Malonyl-CoA (R00742, EC 6.4.1.2). Catalysed by acetyl-CoA carboxylase / biotin carboxylase 1: ACC (111682331).
(2) Malonyl-CoA => Malonyl-[acyl-carrier protein]. Malonyl-CoA + Acyl-carrier protein <=> CoA + Malonyl-[acyl-carrier protein] (R01626, EC 2.3.1.39, 2.3.1.85). Catalysed by [acyl-carrier-protein] S-malonyltransferase: beg (111688780); fatty acid synthase, animal type: FASN1, 111690930, FASN3.
(3) From the substrate of step 1: Acetyl-CoA => Acetyl-[acyl-carrier protein]. Acetyl-CoA + Acyl-carrier protein <=> CoA + Acetyl-[acyl-carrier protein] (R01624, EC 2.3.1.85). Catalysed by fatty acid synthase, animal type: FASN1, 111690930, FASN3.
(4) Acetyl-[acyl-carrier protein] + Malonyl-[acyl-carrier protein] => Acetoacetyl-[acp]. Reaction R04355 (FASN1, 111690930, FASN3, 111681554), as in step 1 of module M00083.

[Further reactions]
- Hexadecanoic acid => Palmitoyl-CoA. ATP + Hexadecanoic acid + CoA <=> AMP + Palmitoyl-CoA + Diphosphate (R01280, EC 6.2.1.3). Catalysed by long-chain-fatty-acid---CoA ligase: Acsl (111676644), 111691159; long-chain-fatty-acid---CoA ligase: 111688629, 111688630, 111689576.
- Acyl-[acyl-carrier protein] + Malonyl-[acyl-carrier protein] => 3-Oxoacyl-[acyl-carrier protein]. Acyl-[acyl-carrier protein] + Malonyl-[acyl-carrier protein] <=> 3-Oxoacyl-[acyl-carrier protein] + CO2 + Acyl-carrier protein (R02768, EC 2.3.1.179). Catalysed by 3-oxoacyl-[acyl-carrier-protein] synthase II: 111681554.
- trans-2,3-Dehydroacyl-[acyl-carrier protein] <=> Acyl-[acyl-carrier protein]. Acyl-[acyl-carrier protein] + NADP+ <=> trans-2,3-Dehydroacyl-[acyl-carrier protein] + NADPH + H+ (R01404, EC 1.3.1.-). Catalysed by fatty acid synthase, animal type: FASN1, 111690930, FASN3; mitochondrial enoyl-[acyl-carrier protein] reductase / trans-2-enoyl-CoA reductase: 111680302, 111680313.
- Hexadecanoyl-[acp] + Malonyl-[acyl-carrier protein] => 3-Oxostearoyl-[acp]. Hexadecanoyl-[acp] + Malonyl-[acyl-carrier protein] <=> 3-Oxostearoyl-[acp] + Acyl-carrier protein + CO2 (R07762, EC 2.3.1.179). Catalysed by 3-oxoacyl-[acyl-carrier-protein] synthase II: 111681554.
- Tetradecanoyl-[acp] => Tetradecanoic acid. Tetradecanoyl-[acp] + H2O <=> Acyl-carrier protein + Tetradecanoic acid (R08159, EC 3.1.2.14). Catalysed by fatty acid synthase, animal type: FASN1, 111690930, FASN3.
- Hexadecanoyl-[acp] => Hexadecanoic acid. Hexadecanoyl-[acp] + H2O <=> Acyl-carrier protein + Hexadecanoic acid (R01706, EC 2.3.1.85). Catalysed by fatty acid synthase, animal type: FASN1, 111690930, FASN3.
- Malonyl-CoA + Acetyl-CoA => Long-chain fatty acid. Acetyl-CoA + n Malonyl-CoA + 2n NADPH + 2n H+ <=> Long-chain fatty acid + n CO2 + 2n NADP+ + (n+1) CoA + n H2O (R05188, EC 2.3.1.85). Catalysed by fatty acid synthase, animal type: FASN1, 111690930, FASN3.
- Long-chain fatty acid => Long-chain acyl-CoA. ATP + Long-chain fatty acid + CoA <=> AMP + Diphosphate + Long-chain acyl-CoA (R00390, EC 6.2.1.3). Catalysed by long-chain-fatty-acid---CoA ligase: Acsl, 111691159; long-chain-fatty-acid---CoA ligase: 111688629, 111688630, 111689576.
- Malonate => Malonyl-CoA. ATP + Malonate + CoA <=> AMP + Diphosphate + Malonyl-CoA (R12300, EC 6.2.1.76, 6.2.1.-). Catalysed by malonyl-CoA/methylmalonyl-CoA synthetase: Acsf3 (111677053).

[Other genes on the map]
- 111677533: estradiol 17-beta-dehydrogenase 8 [K13370; EC 1.1.1.62, 1.1.1.239]

[Modules complete in this genome]
- beta-Oxidation, acyl-CoA synthesis (M00086)
- Fatty acid biosynthesis, initiation (M00082)
- Fatty acid biosynthesis, elongation (M00083)
